Vitamin B2 metabolism in Actinomyces massiliensis F0489
Subsystem of AGORA2 Actinomyces massiliensis F0489, a genome-scale metabolic model of Actinomyces massiliensis F0489, version 2.01. It holds 6 reactions and 5 genes.

1. Ferroxidase (FERO), EC 1.16.3.1
   4 Fe2+ + 4 H+ + O2 => 4 Fe3+ + 2 H2O  (cytosol)
   Genes: HMPREF1318_RS05805
   MetaNetX MNXR2250

2. GTP diphosphokinase (GTPDPK), EC 2.7.6.5
   ATP + GTP => AMP + Guanosine 3-diphosphate 5-triphosphate + H+  (cytosol)
   Genes: HMPREF1318_RS02495
   MetaNetX MNXR69192

3. riboflavin synthase (RBFSb), EC 2.5.1.9
   2 6,7-Dimethyl-8-(1-D-ribityl)lumazine => 4-(1-D-Ribitylamino)-5-aminouracil + Riboflavin  (cytosol)
   Genes: HMPREF1318_RS01180
   MetaNetX MNXR84099

4. Riboflavin Kinase (RBFK), EC 2.7.1.26
   ATP + Riboflavin => ADP + FMN + H+  (cytosol)
   Genes: HMPREF1318_RS09065 and HMPREF1318_RS09065
   KEGG R00549; MetaNetX MNXR103429

5. FMN Adenylyltransferase (FMNAT), EC 2.7.7.2
   ATP + FMN + H+ => FAD + Diphosphate  (cytosol)
   Genes: HMPREF1318_RS09065 and HMPREF1318_RS09065
   Rhea 17240; KEGG R00161; MetaNetX MNXR95501

6. FMN reductase (FMNRx), EC 1.5.1.29
   FMN + H+ + NADH => Reduced FMN + NAD+  (cytosol)
   Genes: HMPREF1318_RS14390
   MetaNetX MNXR69003

Genes: HMPREF1318_RS05805, HMPREF1318_RS09065, HMPREF1318_RS14390, HMPREF1318_RS02495, HMPREF1318_RS01180